L-tyrosine biosynthesis in Anoxybacillus flavithermus

Class: Amino-acid biosynthesis. Proteins placed by automatic annotation (unreviewed entries).

Sub-pathway: (4-hydroxyphenyl)pyruvate from prephenate (NAD(+) route)
Step 1 of 1: prephenate dehydrogenase (EC 1.3.1.12). Genes: TAF16_2180 (A0A178TBW3)
  prephenate + NAD(+) = 3-(4-hydroxyphenyl)pyruvate + CO2 + NADH [RHEA:13869]
